Pathway: Cysteine and methionine metabolism - Haemophilus influenzae 10810 (serotype b)
KEGG pathway hiu00270
Organism: Haemophilus influenzae 10810 (serotype b) (Prokaryotes > Bacteria > other Gammaproteobacteria > Haemophilus)
Genes are placed on KEGG's reference pathway by orthology. The organism may not use every step.
Class: Metabolism > Amino acid metabolism

Cysteine and methionine are sulfur-containing amino acids. Cysteine is synthesized from serine through different pathways in different organism groups. In bacteria and plants, cysteine is converted from serine (via acetylserine) by transfer of hydrogen sulfide. In animals, methionine-derived homocysteine is used as sulfur source and its condensation product with serine (cystathionine) is converted to cysteine. Cysteine is metabolized to pyruvate in multiple routes. Methionine is an essential amino acid, which animals cannot synthesize. In bacteria and plants, methionine is synthesized from aspartate. S-Adenosylmethionine (SAM), synthesized from methionine and ATP, is a methyl group donor in many important transfer reactions including DNA methylation for regulation of gene expression. SAM may also be used to regenerate methionine in the methionine salvage pathway.

## Methionine biosynthesis, aspartate => homoserine => methionine (module M00017, complete in this genome)
1) L-Aspartate => 4-Phospho-L-aspartate. ATP + L-Aspartate <=> ADP + 4-Phospho-L-aspartate (R00480, EC 2.7.2.4). Catalysed by bifunctional aspartokinase / homoserine dehydrogenase 1: HIB_01470.
2) 4-Phospho-L-aspartate => L-Aspartate 4-semialdehyde. L-Aspartate 4-semialdehyde + Orthophosphate + NADP+ <=> 4-Phospho-L-aspartate + NADPH + H+ (R02291, EC 1.2.1.11). Catalysed by aspartate-semialdehyde dehydrogenase: HIB_07740.
3) L-Aspartate 4-semialdehyde <=> L-Homoserine. L-Homoserine + NAD+ <=> L-Aspartate 4-semialdehyde + NADH + H+ (R01773, EC 1.1.1.3). Catalysed by bifunctional aspartokinase / homoserine dehydrogenase 1: HIB_01470. Alternatively: L-Homoserine + NADP+ <=> L-Aspartate 4-semialdehyde + NADPH + H+ (R01775, EC 1.1.1.3). Catalysed by bifunctional aspartokinase / homoserine dehydrogenase 1: HIB_01470.
4) L-Homoserine <=> O-Succinyl-L-homoserine. Succinyl-CoA + L-Homoserine <=> CoA + O-Succinyl-L-homoserine (R01777, EC 2.3.1.46). Catalysed by homoserine O-acetyltransferase/O-succinyltransferase: HIB_14180.
5) O-Succinyl-L-homoserine => L-Cystathionine. O-Succinyl-L-homoserine + L-Cysteine <=> L-Cystathionine + Succinate (R03260, EC 2.5.1.48). Catalysed by cystathionine gamma-synthase: HIB_00790.
6) From the product of step 3: L-Homoserine => O-Phospho-L-homoserine. ATP + L-Homoserine <=> ADP + O-Phospho-L-homoserine (R01771, EC 2.7.1.39). Catalysed by homoserine kinase: HIB_01460.
7) O-Phospho-L-homoserine => L-Cystathionine. Reaction R13363. No gene is listed for this step.
8) L-Cystathionine => L-Homocysteine. L-Cystathionine + H2O <=> L-Homocysteine + Ammonia + Pyruvate (R01286, EC 4.4.1.13). Catalysed by cysteine-S-conjugate beta-lyase: HIB_01800; cysteine-S-conjugate beta-lyase: aspC2 (HIB_12670).
9) L-Homocysteine => L-Methionine. 5-Methyltetrahydropteroyltri-L-glutamate + L-Homocysteine <=> Tetrahydropteroyltri-L-glutamate + L-Methionine (R04405, EC 2.1.1.14). Catalysed by 5-methyltetrahydropteroyltriglutamate--homocysteine methyltransferase: HIB_18790.

## Cysteine biosynthesis, serine => cysteine (module M00021, complete in this genome)
1) L-Serine <=> O-Acetyl-L-serine. L-Serine + Acetyl-CoA <=> O-Acetyl-L-serine + CoA (R00586, EC 2.3.1.30). Catalysed by serine O-acetyltransferase: HIB_07340.
2) O-Acetyl-L-serine + Hydrogen sulfide => L-Cysteine. O-Acetyl-L-serine + Hydrogen sulfide <=> L-Cysteine + Acetate (R00897, EC 2.5.1.47). Catalysed by cysteine synthase: HIB_12610.

## Cysteine biosynthesis, methionine => cysteine (module M00609, partly present)
1) L-Methionine => S-Adenosyl-L-methionine. Orthophosphate + Diphosphate + S-Adenosyl-L-methionine <=> ATP + L-Methionine + H2O (R00177, EC 2.5.1.6). Catalysed by S-adenosylmethionine synthetase: HIB_13290.
2) S-Adenosyl-L-methionine => S-Adenosyl-L-homocysteine. Reaction R10404. No gene is listed for this step.
3) S-Adenosyl-L-homocysteine => S-Ribosyl-L-homocysteine. S-Adenosyl-L-homocysteine + H2O <=> S-Ribosyl-L-homocysteine + Adenine (R00194, EC 3.2.2.9). Catalysed by adenosylhomocysteine nucleosidase: HIB_13740.
4) S-Ribosyl-L-homocysteine => L-Homocysteine. S-Ribosyl-L-homocysteine <=> (S)-4,5-Dihydroxypentane-2,3-dione + L-Homocysteine (R01291, EC 4.4.1.21). Catalysed by S-ribosylhomocysteine lyase: HIB_06200.
5) L-Homocysteine => L-Cystathionine. Reaction R10305. No gene is listed for this step.
6) L-Cystathionine <=> L-Cysteine. Reaction R01001. No gene is listed for this step.

## Further reactions
5'-Methylthioadenosine => 5-Methylthio-D-ribose. 5'-Methylthioadenosine + H2O <=> Adenine + 5-Methylthio-D-ribose (R01401, EC 3.2.2.9). Catalysed by adenosylhomocysteine nucleosidase: HIB_13740.
5'-Methylthioadenosine => S-Methyl-5-thio-D-ribose 1-phosphate. 5'-Methylthioadenosine + Orthophosphate <=> Adenine + S-Methyl-5-thio-D-ribose 1-phosphate (R01402, EC 2.4.2.28). Catalysed by purine-nucleoside/S-methyl-5'-thioadenosine phosphorylase / adenosine deaminase: HIB_02260.
L-Homoserine => O-Acetyl-L-homoserine. Acetyl-CoA + L-Homoserine <=> CoA + O-Acetyl-L-homoserine (R01776, EC 2.3.1.31). Catalysed by homoserine O-acetyltransferase/O-succinyltransferase: HIB_14180.
O-Acetyl-L-homoserine => L-Homocysteine. O-Acetyl-L-homoserine + Thiosulfate + Thioredoxin + H+ <=> L-Homocysteine + Sulfite + Thioredoxin disulfide + Acetate (R02026). Catalysed by cystathionine gamma-synthase: HIB_00790.
O-Acetyl-L-homoserine => L-Cystathionine. O-Acetyl-L-homoserine + L-Cysteine <=> L-Cystathionine + Acetate (R03217, EC 2.5.1.48). Catalysed by cystathionine gamma-synthase: HIB_00790.
O-Succinyl-L-homoserine => 2-Oxobutanoate. O-Succinyl-L-homoserine + H2O <=> 2-Oxobutanoate + Succinate + Ammonia (R00999, EC 2.5.1.48). Catalysed by cystathionine gamma-synthase: HIB_00790.
2-Oxobutanoate <=> (S)-2-Aminobutanoate. (S)-2-Aminobutanoate + 2-Oxoglutarate <=> 2-Oxobutanoate + L-Glutamate (R10991, EC 2.6.1.42). Catalysed by branched-chain amino acid aminotransferase: HIB_13510.
O-Succinyl-L-homoserine => L-Homocysteine. O-Succinyl-L-homoserine + Hydrogen sulfide <=> L-Homocysteine + Succinate (R01288, EC 2.5.1.48). Catalysed by cystathionine gamma-synthase: HIB_00790.
L-Cysteine <=> Pyruvate. L-Cysteine + H2O <=> Hydrogen sulfide + Pyruvate + Ammonia (R00782, EC 4.4.1.13). Catalysed by cysteine-S-conjugate beta-lyase: HIB_01800; cysteine-S-conjugate beta-lyase: aspC2.
3-Sulfino-L-alanine => 3-Sulfinylpyruvate. 3-Sulfino-L-alanine + 2-Oxoglutarate <=> 3-Sulfinylpyruvate + L-Glutamate (R02619, EC 2.6.1.1). Catalysed by aspartate aminotransferase: HIB_17970.
L-Cysteine <=> Mercaptopyruvate. L-Cysteine + 2-Oxoglutarate <=> Mercaptopyruvate + Glutamate (R00896, EC 2.6.1.1). Catalysed by aspartate aminotransferase: HIB_17970.
L-Cysteate <=> 3-Sulfopyruvate. L-Cysteate + 2-Oxoglutarate <=> 3-Sulfopyruvate + L-Glutamate (R02433, EC 2.6.1.1). Catalysed by aspartate aminotransferase: HIB_17970.
L-Cystine => Thiocysteine. L-Cystine + H2O <=> Pyruvate + Ammonia + Thiocysteine (R02408, EC 4.4.1.13). Catalysed by cysteine-S-conjugate beta-lyase: HIB_01800; cysteine-S-conjugate beta-lyase: aspC2.
L-Serine => Dehydroalanine. L-Serine <=> Dehydroalanine + H2O (R00590, EC 4.3.1.17). Catalysed by L-serine dehydratase: HIB_04050.
O-Phospho-L-serine <=> 3-Phosphonooxypyruvate. O-Phospho-L-serine + 2-Oxoglutarate <=> 3-Phosphonooxypyruvate + L-Glutamate (R04173, EC 2.6.1.52). Catalysed by phosphoserine aminotransferase: HIB_13240.
3-Phosphonooxypyruvate <=> 3-Phospho-D-glycerate. 3-Phospho-D-glycerate + NAD+ <=> 3-Phosphonooxypyruvate + NADH + H+ (R01513, EC 1.1.1.95). Catalysed by D-3-phosphoglycerate dehydrogenase / 2-oxoglutarate reductase: HIB_05950.
O-Phospho-L-serine => L-Cysteine. O-Phospho-L-serine + Hydrogen sulfide <=> L-Cysteine + Orthophosphate (R07274, EC 2.5.1.47). Catalysed by cysteine synthase: HIB_12610.
(2R)-3-Sulfolactate <=> 3-Sulfopyruvate. (2R)-3-Sulfolactate + NAD+ <=> 3-Sulfopyruvate + NADH + H+ (R07136, EC 1.1.1.37). Catalysed by malate dehydrogenase: HIB_13680.

## Compounds on the reference map, across all species
S-Adenosyl-L-methionine; S-Adenosyl-L-homocysteine; Pyruvate; L-Alanine; L-Aspartate; Glutathione; Sulfate; L-Serine; L-Methionine; Sulfite; L-Cysteine; 2-Oxobutanoate; L-Homocysteine; 5'-Methylthioadenosine; 3-Phospho-D-glycerate; L-Homoserine; Hydrogen sulfide; Methanethiol; L-Aspartate 4-semialdehyde; L-Cystine; L-Cysteate; 3-Sulfino-L-alanine; D-Cysteine; Mercaptopyruvate; O-Acetyl-L-serine; O-Phospho-L-serine; O-Acetyl-L-homoserine; O-Phospho-L-homoserine; O-Succinyl-L-homoserine; S-Adenosylmethioninamine; 4-Methylthio-2-oxobutanoic acid; 1-Aminocyclopropane-1-carboxylate; L-Homocystine; Thiocysteine; Dehydroalanine; L-Cystathionine; (S)-2-Aminobutanoate; L-Methionine S-oxide; 4-Phospho-L-aspartate; 5-Methylthio-D-ribose; N-Formylmethionine; 3-Phosphonooxypyruvate; S-Inosyl-L-homocysteine; S-Ribosyl-L-homocysteine; S-Methyl-5-thio-D-ribose 1-phosphate; S-Methyl-5-thio-D-ribulose 1-phosphate; Nicotianamine; Aminoacyl-L-methionine; S-Glutathionyl-L-cysteine; 3-Sulfinylpyruvate; 3-Sulfopyruvate; 3-Mercaptolactate; S-Sulfo-L-cysteine; Ethylene; 3-(Methylthio)propanoate; Sulfur dioxide; 1-Deoxy-D-xylulose 5-phosphate; HSO3-; (S)-3-Sulfolactate; (2R)-3-Sulfolactate; 1,2-Dihydroxy-5-(methylthio)pent-1-en-3-one; 2,3-Diketo-5-methylthiopentyl-1-phosphate; 2-Hydroxy-3-keto-5-methylthiopentenyl-1-phosphate; N-Acyl-L-homoserine lactone; 5'-S-Methyl-5'-thioinosine; gamma-L-Glutamyl-L-2-aminobutyrate; Ophthalmate; S-Methyl-1-thio-D-xylulose 5-phosphate

## Modules complete in this genome
Cysteine biosynthesis, serine => cysteine (M00021)
Methionine biosynthesis, aspartate => homoserine => methionine (M00017)

## Related pathways
Glycolysis / Gluconeogenesis; Alanine, aspartate and glutamate metabolism; Glycine, serine and threonine metabolism; Valine, leucine and isoleucine biosynthesis; Taurine and hypotaurine metabolism; Glutathione metabolism; Pyruvate metabolism; Propanoate metabolism; Pantothenate and CoA biosynthesis; Terpenoid backbone biosynthesis; Sulfur metabolism
